RNA processing > RNA 3'-end processing > mRNA polyadenylation > Cleavage and Polyadenylation Specificity Factor (CPSF) complex > nuclease component CPSF73-I
Pisum sativum, MapMan bin assignment (PLAZA 5.0)

Identifier: 16.3.1.2.3
Parent bin: RNA processing > RNA 3'-end processing > mRNA polyadenylation > Cleavage and Polyadenylation Specificity Factor (CPSF) complex

Genes assigned to this bin (1):
- Psat3g090080
